Pathway: Vitamin B6 metabolism - Klebsiella quasipneumoniae
KEGG pathway kqu00750
Organism: Klebsiella quasipneumoniae (Prokaryotes > Bacteria > Enterobacteria > Klebsiella)
Derived from the reference map by orthology, which does not show that the pathway is active here.
Class: Metabolism > Metabolism of cofactors and vitamins

Pyridoxal phosphate biosynthesis, erythrose-4P => pyridoxal-P (module M00124, complete in this genome):
1. D-Erythrose 4-phosphate <=> 4-Phospho-D-erythronate. D-Erythrose 4-phosphate + NAD+ + H2O <=> 4-Phospho-D-erythronate + NADH + H+ (R01825, EC 1.2.1.72). Catalysed by D-erythrose 4-phosphate dehydrogenase: AVR78_00650.
2. 4-Phospho-D-erythronate <=> 2-Oxo-3-hydroxy-4-phosphobutanoate. 4-Phospho-D-erythronate + NAD+ <=> 2-Oxo-3-hydroxy-4-phosphobutanoate + NADH + H+ (R04210, EC 1.1.1.290). Catalysed by erythronate-4-phosphate dehydrogenase: AVR78_22855.
3. 2-Oxo-3-hydroxy-4-phosphobutanoate <=> O-Phospho-4-hydroxy-L-threonine. O-Phospho-4-hydroxy-L-threonine + 2-Oxoglutarate <=> 2-Oxo-3-hydroxy-4-phosphobutanoate + L-Glutamate (R05085, EC 2.6.1.52). Catalysed by phosphoserine aminotransferase: AVR78_13500.
4. O-Phospho-4-hydroxy-L-threonine => 2-Amino-3-oxo-4-phosphonooxybutyrate. O-Phospho-4-hydroxy-L-threonine + NAD+ <=> 2-Amino-3-oxo-4-phosphonooxybutyrate + NADH + H+ (R05681, EC 1.1.1.262). Catalysed by 4-hydroxythreonine-4-phosphate dehydrogenase: AVR78_08445.
5. 2-Amino-3-oxo-4-phosphonooxybutyrate => 3-Amino-2-oxopropyl phosphate. 2-Amino-3-oxo-4-phosphonooxybutyrate <=> 3-Amino-2-oxopropyl phosphate + CO2 (R07406, EC 1.1.1.262). Catalysed by 4-hydroxythreonine-4-phosphate dehydrogenase: AVR78_08445.
6. 3-Amino-2-oxopropyl phosphate => Pyridoxine phosphate. 3-Amino-2-oxopropyl phosphate + 1-Deoxy-D-xylulose 5-phosphate <=> Pyridoxine phosphate + Orthophosphate + 2 H2O (R05838, EC 2.6.99.2). Catalysed by pyridoxine 5-phosphate synthase: AVR78_24020.
7. Pyridoxine phosphate => Pyridoxal phosphate. Pyridoxine phosphate + Oxygen <=> Hydrogen peroxide + Pyridoxal phosphate (R00278, EC 1.4.3.5). Catalysed by pyridoxamine 5'-phosphate oxidase: AVR78_18930.

Further reactions:
* O-Phospho-4-hydroxy-L-threonine => 4-Hydroxy-L-threonine. O-Phospho-4-hydroxy-L-threonine + H2O <=> 4-Hydroxy-L-threonine + Orthophosphate (R05086, EC 4.2.3.1). Catalysed by threonine synthase: AVR78_08220.
* Pyridoxine <=> Pyridoxal. Pyridoxine + NADP+ <=> Pyridoxal + NADPH + H+ (R01708, EC 1.1.1.65). Catalysed by pyridoxine 4-dehydrogenase: AVR78_00195.
* Pyridoxal => Pyridoxal phosphate. ATP + Pyridoxal <=> ADP + Pyridoxal phosphate (R00174, EC 2.7.1.35). Catalysed by pyridoxine kinase: AVR78_18920, pdxK (AVR78_23410).
* Pyridoxine <=> Pyridoxal. Pyridoxine + Oxygen <=> Pyridoxal + Hydrogen peroxide (R01711, EC 1.4.3.5). Catalysed by pyridoxamine 5'-phosphate oxidase: AVR78_18930.
* Pyridoxine => Pyridoxine phosphate. ATP + Pyridoxine <=> ADP + Pyridoxine phosphate (R01909, EC 2.7.1.35). Catalysed by pyridoxine kinase: AVR78_18920, pdxK.
* Pyridoxamine phosphate => Pyridoxal phosphate. Pyridoxamine phosphate + H2O + Oxygen <=> Pyridoxal phosphate + Ammonia + Hydrogen peroxide (R00277, EC 1.4.3.5). Catalysed by pyridoxamine 5'-phosphate oxidase: AVR78_18930.
* Pyridoxamine <=> Pyridoxal. Pyridoxamine + H2O + Oxygen <=> Pyridoxal + Ammonia + Hydrogen peroxide (R01710, EC 1.4.3.5). Catalysed by pyridoxamine 5'-phosphate oxidase: AVR78_18930.
* Pyridoxamine => Pyridoxamine phosphate. ATP + Pyridoxamine <=> ADP + Pyridoxamine phosphate (R02493, EC 2.7.1.35). Catalysed by pyridoxine kinase: AVR78_18920, pdxK.

Compounds on the reference map, across all species:
Pyridoxal phosphate; L-Glutamine; D-Ribose 5-phosphate; D-Glyceraldehyde 3-phosphate; Succinate semialdehyde; Pyridoxal; Glycolaldehyde; D-Erythrose 4-phosphate; Pyridoxine; Pyridoxamine; Pyridoxine phosphate; Pyridoxamine phosphate; 4-Pyridoxate; 4-Pyridoxolactone; 2-(Acetamidomethylene)succinate; 3-Hydroxy-2-methylpyridine-5-carboxylate; 4-Phospho-D-erythronate; 2-(Hydroxymethyl)-4-oxobutanoate; 3-Hydroxy-2-methylpyridine-4,5-dicarboxylate; 2-(Hydroxymethyl)-3-(acetamidomethylene)succinate; 3-Hydroxy-4-hydroxymethyl-2-methylpyridine-5-carboxylate; 2-Methyl-3-hydroxy-5-formylpyridine-4-carboxylate; Isopyridoxal; 5-Pyridoxolactone; 2-Oxo-3-hydroxy-4-phosphobutanoate; O-Phospho-4-hydroxy-L-threonine; 4-Hydroxy-L-threonine; 2-Amino-3-oxo-4-phosphonooxybutyrate; 3-Amino-2-oxopropyl phosphate

Modules complete in this genome:
* Pyridoxal phosphate biosynthesis, erythrose-4P => pyridoxal-P (M00124)

Related pathways:
* Glycolysis / Gluconeogenesis; Pentose phosphate pathway; Glyoxylate and dicarboxylate metabolism; Butanoate metabolism; Thiamine metabolism
